Lipoprotein biosynthesis (diacylglyceryl transfer) in Maridesulfovibrio gilichinskyi

Class: Protein modification. Proteins placed by automatic annotation (unreviewed entries).

Member: phosphatidylglycerol--prolipoprotein diacylglyceryl transferase (EC 2.5.1.145). Genes: lgt (SAMN06295933_0696, A0A1X7CD38), lgt (SAMN06295933_1937, A0A1X7DIR8)
  L-cysteinyl-[prolipoprotein] + a 1,2-diacyl-sn-glycero-3-phospho-(1'-sn-glycerol) = an S-1,2-diacyl-sn-glyceryl-L-cysteinyl-[prolipoprotein] + sn-glycerol 1-phosphate + H(+) [RHEA:56712]
